Amino sugar and nucleotide sugar metabolism - Leucobacter coleopterorum
KEGG pathway leb00520
Organism: Leucobacter coleopterorum (Prokaryotes > Bacteria > Actinomycetota > Leucobacter)
Projected from a reference pathway through KEGG orthologs, so not all of it need apply to this organism.
Only part of this genome's gene assignments is listed here.
Class: Metabolism > Glycan biosynthesis and metabolism

UDP-GlcNAc biosynthesis, prokaryotes, Fru-6P => UDP-GlcNAc (module M00909, complete in this genome):
1. D-Fructose 6-phosphate => D-Glucosamine 6-phosphate. L-Glutamine + D-Fructose 6-phosphate <=> L-Glutamate + D-Glucosamine 6-phosphate (R00768, EC 2.6.1.16). Catalysed by glutamine---fructose-6-phosphate transaminase (isomerizing): glmS (G7066_04880).
2. D-Glucosamine 6-phosphate <=> alpha-D-Glucosamine 1-phosphate. Reaction R02060.
3. alpha-D-Glucosamine 1-phosphate => N-Acetyl-alpha-D-glucosamine 1-phosphate. Acetyl-CoA + alpha-D-Glucosamine 1-phosphate <=> CoA + N-Acetyl-alpha-D-glucosamine 1-phosphate (R05332, EC 2.3.1.157). Catalysed by bifunctional UDP-N-acetylglucosamine pyrophosphorylase / glucosamine-1-phosphate N-acetyltransferase: glmU (G7066_11110).
4. N-Acetyl-alpha-D-glucosamine 1-phosphate => UDP-N-acetyl-alpha-D-glucosamine. UTP + N-Acetyl-alpha-D-glucosamine 1-phosphate <=> Diphosphate + UDP-N-acetyl-alpha-D-glucosamine (R00416, EC 2.7.7.23). Catalysed by bifunctional UDP-N-acetylglucosamine pyrophosphorylase / glucosamine-1-phosphate N-acetyltransferase: glmU.

UDP-Galf biosynthesis, UDP-Glc => UDP-Galf (module M01004, complete in this genome):
1. UDP-glucose <=> UDP-alpha-D-galactose (R00291, EC 5.1.3.2). Catalysed by UDP-glucose 4-epimerase: galE (G7066_13475).
2. UDP-alpha-D-galactose <=> UDP-alpha-D-galactofuranose (R00505, EC 5.4.99.9). Catalysed by UDP-galactopyranose mutase: glf (G7066_13160).

UDP-MurNAc biosynthesis, Fru-6P => UDP-MurNAc (module M00995, partly present):
1. D-Fructose 6-phosphate => D-Glucosamine 6-phosphate. Reaction R00768 (glmS), as in step 1 of module M00909.
2. D-Glucosamine 6-phosphate <=> alpha-D-Glucosamine 1-phosphate. Reaction R02060.
3. alpha-D-Glucosamine 1-phosphate => N-Acetyl-alpha-D-glucosamine 1-phosphate. Reaction R05332 (glmU), as in step 3 of module M00909.
4. N-Acetyl-alpha-D-glucosamine 1-phosphate => UDP-N-acetyl-alpha-D-glucosamine. Reaction R00416 (glmU), as in step 4 of module M00909.
5. UDP-N-acetyl-alpha-D-glucosamine => UDP-N-acetyl-3-(1-carboxyvinyl)-D-glucosamine. Reaction R00660.
6. UDP-N-acetyl-3-(1-carboxyvinyl)-D-glucosamine => UDP-N-acetylmuramate. UDP-N-acetylmuramate + NAD+ <=> UDP-N-acetyl-3-(1-carboxyvinyl)-D-glucosamine + NADH + H+ (R03191, EC 1.3.1.98). Catalysed by UDP-N-acetylmuramate dehydrogenase: G7066_03075. Alternatively: UDP-N-acetylmuramate + NADP+ <=> UDP-N-acetyl-3-(1-carboxyvinyl)-D-glucosamine + NADPH + H+ (R03192, EC 1.3.1.98). Catalysed by UDP-N-acetylmuramate dehydrogenase: G7066_03075.

Further reactions:
  D-Fructose 6-phosphate <=> D-Mannose 6-phosphate. D-Mannose 6-phosphate <=> D-Fructose 6-phosphate (R00772, EC 5.3.1.8). Catalysed by mannose-6-phosphate isomerase: manA (G7066_13130).
  D-Glucosamine 6-phosphate => D-Fructose 6-phosphate. D-Glucosamine 6-phosphate + H2O <=> D-Fructose 6-phosphate + Ammonia (R00765, EC 3.5.99.6). Catalysed by glucosamine-6-phosphate deaminase: G7066_14405.
  N-Acetyl-D-glucosamine 6-phosphate => D-Glucosamine 6-phosphate. N-Acetyl-D-glucosamine 6-phosphate + H2O <=> D-Glucosamine 6-phosphate + Acetate (R02059, EC 3.5.1.25). Catalysed by N-acetylglucosamine-6-phosphate deacetylase: nagA (G7066_03275).
  D-Glucose 1-phosphate => dTDP-glucose. dTTP + D-Glucose 1-phosphate <=> Diphosphate + dTDP-glucose (R02328, EC 2.7.7.24). Catalysed by glucose-1-phosphate thymidylyltransferase: rfbA (G7066_13270).
  UDP-L-arabinose <=> UDP-L-arabinofuranose (R09009, EC 5.4.99.9). Catalysed by UDP-galactopyranose mutase: glf.

Modules complete in this genome:
  UDP-GlcNAc biosynthesis, prokaryotes, Fru-6P => UDP-GlcNAc (M00909)
  UDP-Galf biosynthesis, UDP-Glc => UDP-Galf (M01004)
